Lipoprotein biosynthesis (N-acyl transfer) in Rhizobium pisi

Class: Protein modification. Proteins placed by automatic annotation (unreviewed entries).

Member: apolipoprotein N-acyltransferase (EC 2.3.1.269). Genes: lnt (FHS26_000387, A0A427N8L7)
  N-terminal S-1,2-diacyl-sn-glyceryl-L-cysteinyl-[lipoprotein] + a glycerophospholipid = N-acyl-S-1,2-diacyl-sn-glyceryl-L-cysteinyl-[lipoprotein] + a 2-acyl-sn-glycero-3-phospholipid + H(+) [RHEA:48228]
